Reactions with no subsystem in Saccharomyces cerevisiae S288C (part 20 of 21)
Subsystem of PanModelwithfullOG (Yeast-Species-GEMs, pan), a genome-scale metabolic model of Saccharomyces cerevisiae S288C. It holds 2502 reactions and 2359 genes.

2315. ent-copalyl-diphosphate diphosphate-lyase (r_4882), EC 4.2.3.19
   ent-copalyl diphosphate -> diphosphate + ent-kaur-16-ene  (cytoplasm)
   Genes: Botrytis_cinerea@Seq_8017 or Neurospora_crassa@Seq_2793 or Aspergillus_nidulans@Seq_8472
   KEGG R05092; MetaNetX MNXR109314

2316. "ent-kaur-16-ene,[reduced DPH---hemoprotein reductase]:oxygen oxidoreductase (hydroxylating)" (r_4850), EC 1.14.13.78
   H+ + NADPH + oxygen + ent-kaur-16-ene -> H2O + NADP(+) + Kaur-16-en-18-ol  (cytoplasm)
   Genes: Aspergillus_nidulans@Seq_4230 or Aspergillus_nidulans@Seq_8578 or Botrytis_cinerea@Seq_14243 or Fusarium_graminearum@Seq_9660 or Aspergillus_nidulans@Seq_6050 or Fusarium_graminearum@Seq_8229 or Fusarium_graminearum@Seq_10270 or Aspergillus_nidulans@Seq_65 or Aspergillus_nidulans@Seq_67 or Fusarium_graminearum@Seq_714 or Aspergillus_nidulans@Seq_6622 or Stagonospora_nodorum@Seq_4785 or Fusarium_graminearum@Seq_8050 or Arthrobotrys_oligospora@Seq_8979 or Xylona_heveae@Seq_5608 or Fusarium_graminearum@Seq_8303 or Aspergillus_nidulans@Seq_1151
   KEGG R06291; MetaNetX MNXR110112

2317. "ent-Kaur-16-ene,[reduced DPH---hemoprotein reductase]:oxygen oxidoreductase (hydroxylating)" (r_4851), EC 1.14.13.78
   H+ + NADPH + oxygen + Kaur-16-en-18-ol -> 2 H2O + NADP(+) + Kaur-16-en-18-al  (cytoplasm)
   Genes: Aspergillus_nidulans@Seq_4230 or Aspergillus_nidulans@Seq_8578 or Botrytis_cinerea@Seq_14243 or Fusarium_graminearum@Seq_9660 or Aspergillus_nidulans@Seq_6050 or Fusarium_graminearum@Seq_8229 or Fusarium_graminearum@Seq_10270 or Aspergillus_nidulans@Seq_65 or Aspergillus_nidulans@Seq_67 or Fusarium_graminearum@Seq_714 or Aspergillus_nidulans@Seq_6622 or Stagonospora_nodorum@Seq_4785 or Fusarium_graminearum@Seq_8050 or Arthrobotrys_oligospora@Seq_8979 or Xylona_heveae@Seq_5608 or Fusarium_graminearum@Seq_8303 or Aspergillus_nidulans@Seq_1151
   KEGG R06292; MetaNetX MNXR110113

2318. "ent-Kaur-16-ene,[reduced DPH---hemoprotein reductase]:oxygen oxidoreductase (hydroxylating)" (r_4852), EC 1.14.13.78
   NADPH + oxygen + Kaur-16-en-18-al -> H2O + NADP(+) + ent-kaur-16-en-19-oate  (cytoplasm)
   Genes: Aspergillus_nidulans@Seq_4230 or Aspergillus_nidulans@Seq_8578 or Botrytis_cinerea@Seq_14243 or Fusarium_graminearum@Seq_9660 or Aspergillus_nidulans@Seq_6050 or Fusarium_graminearum@Seq_8229 or Fusarium_graminearum@Seq_10270 or Aspergillus_nidulans@Seq_65 or Aspergillus_nidulans@Seq_67 or Fusarium_graminearum@Seq_714 or Aspergillus_nidulans@Seq_6622 or Stagonospora_nodorum@Seq_4785 or Fusarium_graminearum@Seq_8050 or Arthrobotrys_oligospora@Seq_8979 or Xylona_heveae@Seq_5608 or Fusarium_graminearum@Seq_8303 or Aspergillus_nidulans@Seq_1151
   KEGG R06293; MetaNetX MNXR110114

2319. D-xylulose 5-phosphate D-glyceraldehyde-3-phosphate-lyase (adding phosphate;acetyl-phosphate-forming) (r_4759), EC 4.1.2.9
   D-xylulose 5-phosphate + phosphate -> glyceraldehyde 3-phosphate + H2O + acetyl phosphate  (cytoplasm)
   Genes: Aspergillus_nidulans@Seq_3670
   KEGG R01621; MetaNetX MNXR107093

2320. UDP-glucose:D+ 6-oxidoreductase (r_4766), EC 1.1.1.22
   H2O + 2 NAD + UDP-D-glucose -> 3 H+ + 2 NADH + UDP-alpha-D-glucuronate  (cytoplasm)
   Genes: Sclerotinia_sclerotiorum@Seq_13427 or yHMPu5000035665_Middelhovenomyces_tepae@Seq_3639
   KEGG R00286; MetaNetX MNXR105063

2321. UDP-glucuronate glucuronohydrolase (r_4788), EC 2.4.1.17
   H2O + UDP-alpha-D-glucuronate -> H+ + UDP + D-glucuronate  (cytoplasm)
   Genes: Xylona_heveae@Seq_3486 or Xylona_heveae@Seq_6896 or Xylona_heveae@Seq_862
   KEGG R08615; MetaNetX MNXR105069

2322. R07658 (r_4807), EC 1.1.1.305
   NAD + UDP-alpha-D-glucuronate -> CO2 + NADH + UDP-beta-L-threo-pentopyranos-4-ulose  (cytoplasm)
   Genes: Fusarium_graminearum@Seq_10391
   KEGG R07658; MetaNetX MNXR105064

2323. DPH:D+ oxidoreductase (r_4781), EC 1.6.1.1, 1.6.1.2, 1.6.1.3
   NAD + NADPH -> NADH + NADP(+)  (cytoplasm)
   Genes: Aspergillus_nidulans@Seq_4806 or Stagonospora_nodorum@Seq_6810
   KEGG R00112; MetaNetX MNXR101898

2324. 5-Hydroxy-L-tryptophan decarboxy-lyase (r_4786), EC 4.1.1.28
   H+ + 5-hydroxy-L-tryptophan -> CO2 + serotonin  (cytoplasm)
   Genes: Fusarium_graminearum@Seq_7817 or Fusarium_graminearum@Seq_13318 or Lipomyces_starkeyi@Seq_3777
   KEGG R02701; MetaNetX MNXR107676

2325. 5-Hydroxytryptamine:oxygen oxidoreductase(deaminating)(flavin-containing) (r_4746), EC 1.4.3.4
   H2O + oxygen + serotonin -> ammonium + hydrogen peroxide + 5-Hydroxyindoleacetaldehyde  (cytoplasm)
   Genes: Coccidioides_immitis@Seq_2823 or Fusarium_graminearum@Seq_2075 or Fusarium_graminearum@Seq_28 or Saitoella_complicata@Seq_1412 or Xylona_heveae@Seq_3440 or Xylona_heveae@Seq_7565 or yHMPu5000035282_Trigonopsis_vinaria@Seq_5166
   KEGG R02908; MetaNetX MNXR95082

2326. 5-Hydroxyindoleacetaldehyde:NAD+ oxidoreductase (r_4301), EC 1.2.1.3
   H2O + NAD + 5-Hydroxyindoleacetaldehyde <-> H+ + NADH + 5-Hydroxyindoleacetate  (cytoplasm)
   Genes: HFD1 [YMR110C]
   KEGG R04903; MetaNetX MNXR109205
   Note: NOTES: added after new annotation (PR #142)

2327. 5-Hydroxyindoleacetaldehyde:D+ oxidoreductase (r_5001), EC 1.2.1.3
   H2O + NAD + 5-Hydroxyindoleacetaldehyde -> 2 H+ + NADH + 5-Hydroxyindoleacetate  (cytoplasm)
   Genes: yHMPu5000035268_Wickerhamomyces_hampshirensis@Seq_4803 or Stagonospora_nodorum@Seq_5750 or yHMPu5000034952_Citeromyces_siamensis@Seq_7735
   KEGG R04903; MetaNetX MNXR109205

2328. 5-hydroxyindoleacetaldehyde:oxygen oxidoreductase (r_5169), EC 1.2.4.4
   H2O + oxygen + 5-Hydroxyindoleacetaldehyde -> H+ + hydrogen peroxide + 5-Hydroxyindoleacetate  (cytoplasm)
   Genes: yHMPu5000034918_Nakazawaea_holstii@Seq_5765
   KEGG R04225; MetaNetX MNXR108745

2329. (S)-3-hydroxy-3-methylglutaryl-CoA acetoacetate-lyase (acetyl-CoA-forming) (r_4787), EC 4.1.3.4
   (S)-3-hydroxy-3-methylglutaryl-CoA -> acetyl-CoA + acetoacetate  (cytoplasm)
   Genes: Aspergillus_nidulans@Seq_6945 or Geotrichum_candidum@Seq_6760
   KEGG R01360; MetaNetX MNXR106950

2330. chorismate hydroxymutase (r_4789), EC 5.4.4.2
   chorismate <-> isochorismate  (cytoplasm)
   Genes: Candida_versatilis@Seq_2997
   KEGG R01717; MetaNetX MNXR100784

2331. Isochorismate pyruvate-hydrolase (r_4813), EC 3.3.2.1
   H2O + isochorismate -> pyruvate + (2S,3S)-2,3-dihydroxy-2,3-dihydrobenzoate  (cytoplasm)
   Genes: Candida_versatilis@Seq_4893
   KEGG R03037; MetaNetX MNXR100785

2332. "2,3-dihydro-2,3-dihydroxybenzoate:D+ oxidoreductase" (r_4667), EC 1.3.1.28
   NAD + (2S,3S)-2,3-dihydroxy-2,3-dihydrobenzoate -> H+ + NADH + 2,3-dihydroxybenzoate  (cytoplasm)
   Genes: Starmerella_bombicola_JCM9596@Seq_2239
   KEGG R01505; MetaNetX MNXR97368

2333. "2-amino-4-hydroxy-6-(erythro-1,2,3-trihydroxypropyl) dihydropteridine triphosphate lyase" (r_4802), EC 4.2.3.12
   7,8-dihydroneopterin 3'-triphosphate -> H+ + triphosphate + 6-pyruvoyl-5,6,7,8-tetrahydropterin  (cytoplasm)
   Genes: Saitoella_complicata@Seq_1276
   KEGG R04286; MetaNetX MNXR103331

2334. 5alpha-Cholest-7-en-3beta-ol delta7-delta8-isomerase (r_4810), EC 5.3.3.1, 5.3.3.5
   5alpha-cholest-8-en-3beta-ol -> 5alpha-cholest-7-en-3beta-ol  (cytoplasm)
   Genes: Botrytis_cinerea@Seq_6599 or Fusarium_graminearum@Seq_9150 or Fusarium_graminearum@Seq_9386 or Sclerotinia_sclerotiorum@Seq_10545
   KEGG R03353; MetaNetX MNXR108113

2335. "(2E,6E)-farnesyl-diphosphate:isopentenyl-diphosphate farnesyltranstransferase (adding 4 isopentenyl units)" (r_4812), EC 2.5.1.30
   farnesyl diphosphate + 4 isopentenyl diphosphate -> 4 diphosphate + heptaprenyl diphosphate  (cytoplasm)
   Genes: yHMPu5000034615_Saturnispora_zaruensis@Seq_3517
   KEGG R09247; MetaNetX MNXR112684

2336. 5-carboxyamino-1-(5-phospho-D-ribosyl)imidazole carboxymutase (r_4819), EC 5.4.99.18
   phosphoribosyl-carboxy-aminoimidazole -> H+ + 5-carboxylatoamino-1-(5-O-phosphonato-D-ribosyl)imidazole(3-)  (cytoplasm)
   Genes: Alloascoidea_hylecoeti@Seq_1464
   KEGG R07405; MetaNetX MNXR95645

2337. hexanoyl-[acp]:D+ trans-2-oxidoreductase (r_4821), EC 1.3.1.9, 2.3.1.-, 2.3.1.86
   H+ + NADH + trans-hex-2-enoyl-ACP -> NAD + hexanoyl-ACP  (cytoplasm)
   Genes: Arxula_adeninivorans@Seq_2976 or yHMPu5000034615_Saturnispora_zaruensis@Seq_593
   KEGG R04955; MetaNetX MNXR109246

2338. "salicylate,DH:oxygen oxidoreductase (1-hydroxylating, decarboxylating)" (r_4838), EC 1.14.13.1
   2 H+ + NADH + oxygen + salicylate -> CO2 + H2O + NAD + catechol  (cytoplasm)
   Genes: Aspergillus_nidulans@Seq_2050 or Aspergillus_nidulans@Seq_2604 or Aspergillus_nidulans@Seq_374 or Aspergillus_nidulans@Seq_8080 or Aspergillus_nidulans@Seq_8828 or Botrytis_cinerea@Seq_10150 or Botrytis_cinerea@Seq_245 or Botrytis_cinerea@Seq_2588 or Botrytis_cinerea@Seq_8752 or Coccidioides_immitis@Seq_613 or Komagataella_pastoris@Seq_2122 or Lipomyces_starkeyi@Seq_2565 or Neurospora_crassa@Seq_4768 or Neurospora_crassa@Seq_487 or Sclerotinia_sclerotiorum@Seq_11658 or Sclerotinia_sclerotiorum@Seq_11671 or Sclerotinia_sclerotiorum@Seq_1717 or Sclerotinia_sclerotiorum@Seq_2695 or Sclerotinia_sclerotiorum@Seq_6876 or Spathaspora_gorwiae@Seq_1395 or Spathaspora_hagerdaliae@Seq_4115 or Spathaspora_hagerdaliae@Seq_6215 or Stagonospora_nodorum@Seq_1743 or Stagonospora_nodorum@Seq_7230 or Stagonospora_nodorum@Seq_9595 or yHMPu5000035296_Priceomyces_carsonii@Seq_4312 or yHMPu5000035335_Candida_blattae@Seq_1577 or Aspergillus_nidulans@Seq_6521 or yHMPu5000034742_Lipomyces_suomiensis@Seq_4317 or Neurospora_crassa@Seq_7376 or Sclerotinia_sclerotiorum@Seq_13058 or yHMPu5000041693_Debaryomyces_nepalensis@Seq_3709 or Stagonospora_nodorum@Seq_122 or Fusarium_graminearum@Seq_3888 or yHMPu5000035650_Trigonopsis_variabilis@Seq_2095 or Botrytis_cinerea@Seq_14795 or yHMPu5000035047_Barnettozyma_pratensis@Seq_5164 or yHMPu5000035670_Phaffomyces_opuntiae@Seq_3723
   KEGG R00818; MetaNetX MNXR106704

2339. "alpha,alpha-Trehalose-6-phosphate phosphoglucohydrolase" (r_4840), EC 3.2.1.122, 3.2.1.93
   alpha,alpha-trehalose 6-phosphate + H2O -> D-glucose + D-glucose 6-phosphate  (cytoplasm)
   Genes: yHMPu5000034749_Lipomyces_mesembrius@Seq_1020 or yHMPu5000034761_Lipomyces_lipofer@Seq_2576 or yHMPu5000034754_Lipomyces_arxii@Seq_8313 or Lipomyces_starkeyi@Seq_8594 or yHMPu5000034760_Lipomyces_kononenkoae@Seq_5795
   KEGG R00837; MetaNetX MNXR104925

2340. "(2E,6E)-farnesyl-diphosphate:isopentenyl-diphosphate farnesyltranstransferase (adding 7 isopentenyl units)" (r_4848), EC 2.5.1.91
   farnesyl diphosphate + 7 isopentenyl diphosphate -> 7 diphosphate + decaprenyl diphosphate  (cytoplasm)
   Genes: Schizosaccharomyces_pombe@Seq_4165
   KEGG R09249; MetaNetX MNXR97778

2341. Thiamin-triphosphate phosphohydrolase (r_4853), EC 3.6.1.28
   H2O + thiamine(1+) triphosphate(4-) -> H+ + phosphate + TDP  (cytoplasm)
   Genes: Stagonospora_nodorum@Seq_9863
   KEGG R00618; MetaNetX MNXR104825

2342. 4-amino-5-aminomethyl-2-methylpyrimidine aminohydrolase (r_4858), EC 3.5.99.-, 3.5.99.2
   H2O + 4-amino-5-aminomethyl-2-methylpyrimidine -> 4-amino-5-hydroxymethyl-2-methylpyrimidine + ammonium  (cytoplasm)
   Genes: Ambrosiozyma_monospora@Seq_161 or Metschnikowia_ipomoeae@Seq_1412 or Schizosaccharomyces_pombe@Seq_1524 or Schizosaccharomyces_pombe@Seq_2933 or Stagonospora_nodorum@Seq_11091 or yHAB155_Kazachstania_spencerorum@Seq_1417 or yHMPu5000026142_Citeromyces_matritensis@Seq_1632 or yHMPu5000034631_Martiniozyma_abiesophila@Seq_5931 or yHMPu5000034886_Ogataea_trehalophila@Seq_2722 or yHMPu5000034890_Ogataea_ramenticola@Seq_4522 or yHMPu5000034952_Citeromyces_siamensis@Seq_1437 or yHMPu5000035261_Candida_ponderosae@Seq_5536
   KEGG R09993; MetaNetX MNXR113383

2343. benzoylformate carboxy-lyase (benzaldehyde-forming) (r_4859), EC 4.1.1.7
   H+ + phenylglyoxylate -> CO2 + benzaldehyde  (cytoplasm)
   Genes: Candida_versatilis@Seq_2425
   KEGG R01764; MetaNetX MNXR107162

2344. "Cyclohexanone,DPH:oxygen oxidoreductase (6-hydroxylating 1,2-lactonizing)" (r_4860), EC 1.14.13.22
   H+ + NADPH + oxygen + cyclohexanone -> H2O + NADP(+) + hexano-6-lactone  (cytoplasm)
   Genes: Aspergillus_nidulans@Seq_4875 or Stagonospora_nodorum@Seq_10364 or Fusarium_graminearum@Seq_5706 or Stagonospora_nodorum@Seq_9333 or yHMPu5000041829_Debaryomyces_fabryi@Seq_2573 or Stagonospora_nodorum@Seq_2438 or Metschnikowia_kipukae@Seq_1387 or yHMPu5000034671_Blastobotrys_peoriensis@Seq_1886 or Aspergillus_nidulans@Seq_8936 or Sclerotinia_sclerotiorum@Seq_8623 or Sclerotinia_sclerotiorum@Seq_97 or Stagonospora_nodorum@Seq_1643 or Candida_sojae@Seq_3668 or Debaryomyces_hansenii@Seq_1326 or yHMPu5000041829_Debaryomyces_fabryi@Seq_5144 or yHMPu5000041829_Debaryomyces_fabryi@Seq_5475
   KEGG R02231; MetaNetX MNXR107393

2345. epsilon-Caprolactone lactonohydrolase (r_4833), EC 3.1.1.17, 3.1.1.83
   H2O + hexano-6-lactone -> H+ + 6-hydroxyhexanoate  (cytoplasm)
   Genes: Botrytis_cinerea@Seq_8904 or Candida_versatilis@Seq_1111 or Candida_versatilis@Seq_4461 or Fusarium_graminearum@Seq_2320 or Fusarium_graminearum@Seq_6801 or yHMPu5000034660_Diddensiella_caesifluorescens@Seq_5052 or yHMPu5000034749_Lipomyces_mesembrius@Seq_490 or yHMPu5000035242_Zygoascus_ofunaensis@Seq_615
   KEGG R03751; MetaNetX MNXR108397

2346. "Sedoheptulose 1,7-bisphosphate 1-phosphohydrolase" (r_4861), EC 3.1.3.11, 3.1.3.37
   H2O + sedoheptulose 1,7-bisphosphate -> phosphate + sedoheptulose 7-phosphate  (cytoplasm)
   Genes: Neurospora_crassa@Seq_9239
   KEGG R01845; MetaNetX MNXR104279

2347. MNXR113707 (r_4862)
   10,11-epoxy-3-geranylgeranylindole -> emindole-SB  (cytoplasm)
   Genes: Aspergillus_nidulans@Seq_2954 or Botrytis_cinerea@Seq_5552 or Neurospora_crassa@Seq_4236
   KEGG R10352; MetaNetX MNXR113707

2348. "emindole-SB,DPH:oxygen oxidoreductase (14,15-epoxidizing)" (r_4929), EC 1.14.13.-
   H+ + NADPH + oxygen + emindole-SB -> H2O + NADP(+) + 14,15-epoxyemindole-SB  (cytoplasm)
   Genes: Sclerotinia_sclerotiorum@Seq_1940 or Aspergillus_nidulans@Seq_3704 or Fusarium_graminearum@Seq_8871 or Aspergillus_nidulans@Seq_2420 or Fusarium_graminearum@Seq_5913 or Botrytis_cinerea@Seq_1703 or Fusarium_graminearum@Seq_10570 or Fusarium_graminearum@Seq_4598
   KEGG R10351; MetaNetX MNXR113706

2349. MNXR113708 (r_4863)
   14,15-epoxyemindole-SB -> paspaline  (cytoplasm)
   Genes: Aspergillus_nidulans@Seq_2954 or Botrytis_cinerea@Seq_5552 or Neurospora_crassa@Seq_4236
   KEGG R10353; MetaNetX MNXR113708

2350. MNXR119404 (r_4943)
   3 H+ + 4 NADPH + 4 oxygen + paspaline -> formate + 5 H2O + 4 NADP(+) + beta-10-hydroxy-12-demethyl-11,12-dehydropaspaline  (cytoplasm)
   Genes: Aspergillus_nidulans@Seq_6622 or Aspergillus_nidulans@Seq_67 or Botrytis_cinerea@Seq_14243
   MetaNetX MNXR119404

2351. MNXR113711 (r_4930), EC 1.14.13.-
   H+ + NADPH + oxygen + beta-10-hydroxy-12-demethyl-11,12-dehydropaspaline -> 2 H2O + NADP(+) + 13-desoxypaxilline  (cytoplasm)
   Genes: Aspergillus_nidulans@Seq_6622
   KEGG R10358; MetaNetX MNXR113711

2352. MNXR113714 (r_4938)
   H+ + NADPH + oxygen + 13-desoxypaxilline -> 2 H2O + NADP(+) + paspalicine  (cytoplasm)
   Genes: Fusarium_graminearum@Seq_8050
   KEGG R10361; MetaNetX MNXR113714

2353. "paspaline,DPH:oxygen oxidoreductase" (r_5173), EC 1.14.13.-
   2 H+ + 2 NADPH + 2 oxygen + paspaline -> 3 H2O + 2 NADP(+) + Paspaline B  (cytoplasm)
   Genes: Aspergillus_nidulans@Seq_6622
   KEGG R10357; MetaNetX MNXR113710

2354. "paspaline-B,DPH:oxygen oxidoreductase" (r_5171), EC 1.2.3.1, 1.2.3.11
   NADPH + oxygen + Paspaline B -> formate + H2O + NADP(+) + 12-Demethyl-11,12-dehydropaspaline  (cytoplasm)
   Genes: Aspergillus_nidulans@Seq_6622
   KEGG R08384; MetaNetX MNXR111929

2355. MNXR113710 (r_5172), EC 1.14.13.-
   H+ + NADPH + oxygen + 12-Demethyl-11,12-dehydropaspaline -> H2O + NADP(+) + beta-10-hydroxy-12-demethyl-11,12-dehydropaspaline  (cytoplasm)
   Genes: Aspergillus_nidulans@Seq_6622
   KEGG R10356; MetaNetX MNXR113709

2356. "Gentisate:oxygen 1,2-oxidoreductase (decyclizing)" (r_4866), EC 1.13.11.4
   oxygen + 2,5-dihydroxybenzoate -> H+ + 3-maleylpyruvate  (cytoplasm)
   Genes: yHMPu5000035665_Middelhovenomyces_tepae@Seq_2164 or yHMPu5000041829_Debaryomyces_fabryi@Seq_2674 or yHMPu5000041829_Debaryomyces_fabryi@Seq_2042 or yHMPu5000041829_Debaryomyces_fabryi@Seq_2050 or yHMPu5000041829_Debaryomyces_fabryi@Seq_359 or yHMPu5000041829_Debaryomyces_fabryi@Seq_4162
   KEGG R02656; MetaNetX MNXR107646

2357. "(1'S,5'S)-hydroxyaverantin:D+ oxidoreductase" (r_4870), EC 1.1.1.352
   NAD + (1'S,5'S)-5'-hydroxyaverantin -> H+ + NADH + (S)-5'-oxoaverantin  (cytoplasm)
   Genes: Stagonospora_nodorum@Seq_2064
   KEGG R10310; MetaNetX MNXR113666

2358. "5'-oxoaverantin hydro-lyase [(1'S,5'S)-averufin forming]" (r_4934), EC 4.2.1.142
   H+ + (S)-5'-oxoaverantin -> H2O + (1'S,5'S)-averufin  (cytoplasm)
   Genes: Stagonospora_nodorum@Seq_8981 or Stagonospora_nodorum@Seq_1965 or Aspergillus_nidulans@Seq_8535 or Aspergillus_nidulans@Seq_2334
   KEGG R10475; MetaNetX MNXR113813

2359. MNXR113814 (r_4969)
   NADPH + oxygen + (1'S,5'S)-averufin -> H2O + NADP(+) + 1'-hydroxyversicolorone  (cytoplasm)
   Genes: Aspergillus_nidulans@Seq_1570
   KEGG R10476; MetaNetX MNXR113814

2360. versicolorone:DP+ oxidoreductase (r_4854), EC 1.1.1.353
   H+ + NADPH + 1'-hydroxyversicolorone -> NADP(+) + (2S)-versicolorone  (cytoplasm)
   Genes: yHMPu5000034673_Blastobotrys_nivea@Seq_1414
   KEGG R09756; MetaNetX MNXR113163

2361. RXN-9492.c (r_4967)
   H+ + NADPH + oxygen + (2S)-versicolorone -> H2O + NADP(+) + (3S)-versiconol acetate  (cytoplasm)
   Genes: Stagonospora_nodorum@Seq_3250 or Stagonospora_nodorum@Seq_2438 or yHMPu5000035261_Candida_ponderosae@Seq_2354 or yHMPu5000035261_Candida_ponderosae@Seq_6344
   KEGG R10478; MetaNetX MNXR113816

2362. versiconol acetate O-acetylhydrolase (r_4931), EC 3.1.1.94
   H2O + (3S)-versiconol acetate -> acetate + H+ + (S)-versiconol  (cytoplasm)
   Genes: yHMPu5000034669_Blastobotrys_raffinofermentans@Seq_6215
   KEGG R10398; MetaNetX MNXR113740

2363. RXN-9487.c (r_4968)
   H+ + NADPH + oxygen + 1'-hydroxyversicolorone -> H2O + NADP(+) + (2S,3S)-versiconal hemiacetal acetate  (cytoplasm)
   Genes: Stagonospora_nodorum@Seq_3250 or Stagonospora_nodorum@Seq_2438 or yHMPu5000035261_Candida_ponderosae@Seq_2354 or yHMPu5000035261_Candida_ponderosae@Seq_6344
   KEGG R10477; MetaNetX MNXR113815

2364. "(1'S,5'R)-hydroxyaverantin:D+ oxidoreductase" (r_4871), EC 1.1.1.352
   NAD + (1'S,5'R)-5'-hydroxyaverantin -> 2 H+ + NADH + (S)-5'-oxoaverantin  (cytoplasm)
   Genes: Stagonospora_nodorum@Seq_2064
   KEGG R10311; MetaNetX MNXR113667

2365. carotenoid beta-end group lyase (decyclizing) (r_4875), EC 5.5.1.19
   lycopene -> gamma-carotene  (cytoplasm)
   Genes: Arthrobotrys_oligospora@Seq_49
   KEGG R05341; MetaNetX MNXR101031

2366. carotenoid beta-end group lyase (decyclizing) (r_4874), EC 5.5.1.19
   gamma-carotene -> all-trans-beta-carotene  (cytoplasm)
   Genes: Arthrobotrys_oligospora@Seq_49
   KEGG R03824; MetaNetX MNXR100063

2367. "beta-carotene:oxygen 15,15'-oxidoreductase (bond-cleaving)" (r_4743), EC 1.13.11.63, 1.14.99.36
   oxygen + all-trans-beta-carotene -> 2 all-trans-retinal  (cytoplasm)
   Genes: Aspergillus_nidulans@Seq_4495
   KEGG R00032; MetaNetX MNXR96222

2368. "beta-carotene,reduced ferredoxin [iron-sulfur] cluster:oxygen 3-oxidoreductase" (r_4923), EC 1.14.13.129
   H+ + NADH + oxygen + all-trans-beta-carotene -> H2O + NAD + beta-cryptoxanthin  (cytoplasm)
   Genes: yHMPu5000034760_Lipomyces_kononenkoae@Seq_4105
   KEGG R07558; MetaNetX MNXR111179

2369. lycopene cyclase (r_4876), EC 5.5.1.19
   all-trans-3,4-didehydrolycopene -> torulene  (cytoplasm)
   Genes: Arthrobotrys_oligospora@Seq_49
   KEGG R10508; MetaNetX MNXR113843

2370. "torulene:oxygen 4',5'-oxidoreductase (bond-cleaving)" (r_4886), EC 1.13.11.59
   oxygen + torulene -> 3-methyl-2-butenal + 4'-apo-beta-carotenal  (cytoplasm)
   Genes: Aspergillus_nidulans@Seq_4495
   KEGG R09782; MetaNetX MNXR113186

2371. L-rhamnofuranose:D+ 1-oxidoreductase (r_4879), EC 1.1.1.173
   NAD + L-rhamnofuranose <-> H+ + NADH + L-rhamnono-1,4-lactone  (cytoplasm)
   Genes: Aspergillus_nidulans@Seq_2214 or yHMPu5000034605_Spencermartinsiella_europaea@Seq_3484 or yHMPu5000034605_Spencermartinsiella_europaea@Seq_4922 or yHMPu5000034978_Cyberlindnera_mrakii@Seq_1867 or Arthrobotrys_oligospora@Seq_5787 or yHMPu5000034978_Cyberlindnera_mrakii@Seq_1751
   KEGG R03942; MetaNetX MNXR108543

2372. "L-rhamno-1,4-lactone lactonohydrolase" (r_4846), EC 3.1.1.65
   H2O + L-rhamnono-1,4-lactone -> H+ + L-rhamnonate  (cytoplasm)
   Genes: Metschnikowia_santaceciliae@Seq_5740 or Meyerozyma_guilliermondii@Seq_230 or Meyerozyma_guilliermondii@Seq_312 or Nakazawaea_peltata@Seq_3739 or yHMPu5000034605_Spencermartinsiella_europaea@Seq_3484 or yHMPu5000034660_Diddensiella_caesifluorescens@Seq_3003 or yHMPu5000034742_Lipomyces_suomiensis@Seq_2394 or yHMPu5000034918_Nakazawaea_holstii@Seq_2059 or yHMPu5000034978_Cyberlindnera_mrakii@Seq_5582 or yHMPu5000034978_Cyberlindnera_mrakii@Seq_710 or yHMPu5000035707_Candida_heveicola@Seq_1808 or yHMPu5000041863_Candida_gorgasii@Seq_3887
   KEGG R03772; MetaNetX MNXR108414
   Note: NOTES: added after Gapfilling;

2373. L-Rhamnonate hydro-lyase (r_4803), EC 4.2.1.90
   L-rhamnonate -> H2O + 2-dehydro-3-deoxy-L-rhamnonate  (cytoplasm)
   Genes: YAT1 [YAR035W] or yHMPu5000026137_Ambrosiozyma_ambrosiae@Seq_4374 or yHMPu5000034605_Spencermartinsiella_europaea@Seq_3484 or yHMPu5000034605_Spencermartinsiella_europaea@Seq_4922 or yHMPu5000034947_Ambrosiozyma_philentoma@Seq_2254 or yHMPu5000034978_Cyberlindnera_mrakii@Seq_5355 or yHMPu5000035268_Wickerhamomyces_hampshirensis@Seq_646 or yHMPu5000041829_Debaryomyces_fabryi@Seq_3216
   KEGG R03774; MetaNetX MNXR108415
   Note: NOTES: added after Gapfilling;

2374. cis-Aconitate carboxy-lyase (r_4889), EC 4.1.1.6
   cis-aconitate + H+ -> CO2 + itaconate  (cytoplasm)
   Genes: Aspergillus_nidulans@Seq_8365 or Fusarium_graminearum@Seq_4719
   KEGG R02243; MetaNetX MNXR107402

2375. "Caffeoyl-CoA:quinate O-(3,4-dihydroxycinnamoyl)transferase" (r_4892), EC 2.3.1.133, 2.3.1.99
   CoA + chlorogenate <-> L-quinate + caffeoyl-CoA  (cytoplasm)
   Genes: Neurospora_crassa@Seq_5386
   KEGG R01945; MetaNetX MNXR107245

2376. L-quinate:D+ 3-oxidoreductase;Quinate:D+ 5-oxidoreductase (r_4847), EC 1.1.1.24, 1.1.1.282
   NAD + L-quinate -> 3-dehydroquinate + H+ + NADH  (cytoplasm)
   Genes: Fusarium_graminearum@Seq_4372 or Metschnikowia_matae_maris@Seq_4805 or Metschnikowia_arizonensis@Seq_2839 or yHMPu5000034998_Cephaloascus_albidus@Seq_111 or yHMPu5000034998_Cephaloascus_albidus@Seq_6955 or yHMPu5000034998_Cephaloascus_albidus@Seq_7191 or yHMPu5000035318_Hyphopichia_heimii@Seq_2775 or yHMPu5000035318_Hyphopichia_heimii@Seq_397 or yHMPu5000035318_Hyphopichia_heimii@Seq_912
   KEGG R01872; MetaNetX MNXR103398

2377. "trans,trans-farnesyl-diphosphate diphosphate-lyase (cyclizing, trichodiene-forming)" (r_4899), EC 4.2.3.6
   farnesyl diphosphate -> diphosphate + trichodiene  (cytoplasm)
   Genes: Fusarium_graminearum@Seq_7498
   KEGG R02306; MetaNetX MNXR107434

2378. MNXR120594 (r_5029)
   H+ + NADPH + oxygen + trichodiene -> H2O + NADP(+) + 2-hydroxytrichodiene  (cytoplasm)
   Genes: Sclerotinia_sclerotiorum@Seq_5064 or Coccidioides_immitis@Seq_5187 or Botrytis_cinerea@Seq_4471 or Aspergillus_nidulans@Seq_7599
   MetaNetX MNXR120595

2379. MNXR120595 (r_5028)
   H+ + NADPH + oxygen + 2-hydroxytrichodiene -> H2O + NADP(+) + 12,13-epoxy-9,10-trichoene-2-ol  (cytoplasm)
   Genes: Sclerotinia_sclerotiorum@Seq_5064 or Coccidioides_immitis@Seq_5187 or Botrytis_cinerea@Seq_4471 or Aspergillus_nidulans@Seq_7599
   MetaNetX MNXR120596

2380. MNXR120596 (r_5027)
   H+ + NADPH + oxygen + 12,13-epoxy-9,10-trichoene-2-ol -> H2O + NADP(+) + isotrichodiol  (cytoplasm)
   Genes: Sclerotinia_sclerotiorum@Seq_5064 or Coccidioides_immitis@Seq_5187 or Botrytis_cinerea@Seq_4471 or Aspergillus_nidulans@Seq_7599
   MetaNetX MNXR120602

2381. D-Glycerate:DP+ 2-oxidoreductase (r_4901), EC 1.1.1.79, 1.1.1.81
   H+ + NADPH + 3-hydroxypyruvate -> NADP(+) + D-Glycerate  (cytoplasm)
   Genes: Stagonospora_nodorum@Seq_4130
   KEGG R01392; MetaNetX MNXR100336

2382. "UDP-glucose 4,6-hydro-lyase (UDP-4-dehydro-6-deoxy-D-glucose-forming)" (r_4906), EC 4.2.1.76
   UDP-D-glucose -> H2O + UDP-4-dehydro-6-deoxy-alpha-D-glucose  (cytoplasm)
   Genes: Metschnikowia_mauinuiana@Seq_2942
   KEGG R00293; MetaNetX MNXR106455

2383. "UDP-4-dehydro-6-deoxy-glucose 3,5-epimerase" (r_5183), EC 3.5.99.6
   UDP-4-dehydro-6-deoxy-alpha-D-glucose <-> UDP-4-keto-rhamnose  (cytoplasm)
   Genes: Neurospora_crassa@Seq_347
   KEGG R00765; MetaNetX MNXR99905

2384. palmitoyl-CoA hydrolase (r_4910), EC 3.1.2.2, 3.1.2.22
   H2O + palmitoyl-CoA -> CoA + H+ + palmitate  (cytoplasm)
   Genes: Metschnikowia_matae_maris@Seq_4823
   KEGG R01274; MetaNetX MNXR99131

2385. Arachidonate:oxygen 5-oxidoreductase (r_4911), EC 1.13.11.34
   oxygen + (5Z,8Z,11Z,14Z)-eicosatetraenoate -> (5S)-hydroperoxy-(6E,8Z,11Z,14Z)-eicosatetraenoate  (cytoplasm)
   Genes: Arthrobotrys_oligospora@Seq_4180 or Arthrobotrys_oligospora@Seq_2506
   KEGG R01595; MetaNetX MNXR107077

2386. arachidonate:oxygen 5-oxidoreductase (r_4917), EC 1.13.11.34
   (5S)-hydroperoxy-(6E,8Z,11Z,14Z)-eicosatetraenoate -> H2O + leukotriene A4  (cytoplasm)
   Genes: Arthrobotrys_oligospora@Seq_4180 or Arthrobotrys_oligospora@Seq_2506
   KEGG R03058; MetaNetX MNXR107920

2387. leukotriene A4 hydrolase (r_0703), EC 3.3.2.6
   H2O + leukotriene A4 <-> (5S,6S)-di-HETE  (cytoplasm)
   Genes: LAP2 [YNL045W]

2388. leukotriene A4 hydrolase (r_0705), EC 3.3.2.6
   H2O + leukotriene A4 <-> Delta(6)-trans,Delta(8)-cis-leukotriene B4  (cytoplasm)
   Genes: LAP2 [YNL045W]

2389. leukotriene A4 hydrolase (r_0707), EC 3.3.2.6
   H2O + leukotriene A4 <-> leukotriene B4  (cytoplasm)
   Genes: LAP2 [YNL045W]
   KEGG R03057; MetaNetX MNXR107919

2390. 4-hydroxymandelonitrile hydroxybenzaldehyde-lyase (r_4915), EC 4.1.2.11
   (S)-4-hydroxymandelonitrile -> hydrogen cyanide + 4-hydroxybenzaldehyde  (cytoplasm)
   Genes: yHMPu5000035641_Yamadazyma_scolyti@Seq_2565 or Lodderomyces_elongisporus@Seq_1671
   KEGG R02676; MetaNetX MNXR107660

2391. 4-Carboxymethylenebut-2-en-4-olide lactonohydrolase (r_4920), EC 3.1.1.45
   H2O + 4-carboxylatomethylenebut-2-en-4-olide -> H+ + maleylacetate  (cytoplasm)
   Genes: Aspergillus_nidulans@Seq_6562
   KEGG R03893; MetaNetX MNXR108508

2392. 4-carboxymethylenebut-2-en-4-olide lactonohydrolase (r_4921), EC 3.1.1.45
   H2O + trans-4-carboxymethylenebut-2-en-4-olide -> H+ + maleylacetate  (cytoplasm)
   Genes: Aspergillus_nidulans@Seq_6562
   KEGG R06838; MetaNetX MNXR110582

2393. "beta-cryptoxanthin,reduced ferredoxin [iron-sulfur] cluster:oxygen 3-oxidoreductase" (r_4924), EC 1.14.13.129
   H2O + NAD + all-trans-zeaxanthin -> H+ + NADH + oxygen + beta-cryptoxanthin  (cytoplasm)
   Genes: yHMPu5000034760_Lipomyces_kononenkoae@Seq_4105
   KEGG R07559; MetaNetX MNXR111180

2394. Arachidonate 5-lipoxygenase (r_4925), EC 1.13.11.34
   oxygen + (5Z,8Z,11Z,14Z)-eicosatetraenoate -> H2O + leukotriene A4  (cytoplasm)
   Genes: Arthrobotrys_oligospora@Seq_4180 or Arthrobotrys_oligospora@Seq_2506
   KEGG R08527; MetaNetX MNXR112068

2395. MNXR116005 (r_4936), EC 1.1.1.14
   NAD + L-iditol <-> H+ + NADH + keto-L-sorbose  (cytoplasm)
   Genes: yHMPu5000041713_Debaryomyces_maramus@Seq_3738
   MetaNetX MNXR116005

2396. 4-Guanidinobutanoate amidinohydrolase (r_4939), EC 3.5.3.7
   4-guanidinobutanoic acid + H2O -> gamma-aminobutyrate + urea  (cytoplasm)
   Genes: Ascoidea_asiatica@Seq_6967 or yHMPu5000026137_Ambrosiozyma_ambrosiae@Seq_1708 or yHMPu5000026137_Ambrosiozyma_ambrosiae@Seq_5630 or yHMPu5000034661_Dipodascus_albidus@Seq_1482 or yHMPu5000026256_Zygotorulaspora_mrakii@Seq_2078 or yHMPu5000034952_Citeromyces_siamensis@Seq_4037 or yHMPu5000035261_Candida_ponderosae@Seq_3924 or yHMPu5000034952_Citeromyces_siamensis@Seq_6012 or yHMPu5000026137_Ambrosiozyma_ambrosiae@Seq_218 or Schizosaccharomyces_pombe@Seq_2391 or yHMPu5000034607_Saccharomycopsis_capsularis@Seq_2256 or yHMPu5000035658_Starmera_amethionina@Seq_2597 or Xylona_heveae@Seq_4257 or yHMPu5000026137_Ambrosiozyma_ambrosiae@Seq_6120
   KEGG R01990; MetaNetX MNXR100467

2397. MNXR100447 (r_4950)
   ATP [cytoplasm] + glutathione [extracellular] + H2O [cytoplasm] -> ADP [cytoplasm] + glutathione [cytoplasm] + H+ [cytoplasm] + phosphate [cytoplasm]
   Genes: STE6 [YKL209C] or Fusarium_graminearum@Seq_755
   MetaNetX MNXR100447

2398. 3-dehydroshikimate hydro-lyase (r_4953), EC 4.2.1.118
   3-dehydroshikimate -> H2O + 3,4-dihydroxybenzoate  (cytoplasm)
   Genes: Lipomyces_starkeyi@Seq_5729
   KEGG R01627; MetaNetX MNXR97453

2399. MNXR123029 (r_4957), EC 4.2.1.107
   H2O + (24E)-3alpha,7alpha-dihydroxy-5beta-cholest-24-en-26-oyl-CoA -> (24R,25R)-3alpha,7alpha,24-trihydroxy-5beta-cholestan-26-oyl-CoA  (cytoplasm)
   Genes: Stagonospora_nodorum@Seq_9339
   MetaNetX MNXR123029

2400. MNXR122996 (r_4959)
   NAD + (24R,25R)-3alpha,7alpha,12alpha,24-tetrahydroxy-5beta-cholestan-26-oyl-CoA -> H+ + NADH + 3alpha,7alpha,12alpha-trihydroxy-24-oxo-5beta-cholestan-26-oyl-CoA  (cytoplasm)
   Genes: Stagonospora_nodorum@Seq_9339
   MetaNetX MNXR122996

2401. "(24R,25R)-3alpha,7alpha,12alpha,24-tetrahydroxy-5beta-cholestanoyl-CoA:D+ oxidoreductase" (r_5095), EC 4.2.1.107
   NAD + 3alpha,7alpha,12alpha,24-tetrahydroxy-5beta-cholestan-26-oyl-CoA <-> H+ + NADH + 3alpha,7alpha,12alpha-trihydroxy-24-oxo-5beta-cholestan-26-oyl-CoA  (cytoplasm)
   Genes: Botrytis_cinerea@Seq_13088 or Coccidioides_immitis@Seq_4832 or Sclerotinia_sclerotiorum@Seq_6415 or Stagonospora_nodorum@Seq_9339 or yHMPu5000034631_Martiniozyma_abiesophila@Seq_1134 or yHMPu5000034673_Blastobotrys_nivea@Seq_6419 or yHMPu5000034742_Lipomyces_suomiensis@Seq_130 or yHMPu5000034761_Lipomyces_lipofer@Seq_1607 or yHMPu5000035271_Wickerhamomyces_bovis@Seq_2574 or yHMPu5000035286_Candida_azyma@Seq_421
   KEGG R04809; MetaNetX MNXR109133

2402. "dimethyl sulfide,DH:oxygen oxidoreductase" (r_4961), EC 1.14.13.131
   H+ + NADH + oxygen + dimethyl sulfide -> formaldehyde + H2O + methanethiol + NAD  (cytoplasm)
   Genes: yHMPu5000035261_Candida_ponderosae@Seq_6865 or Yarrowia_lipolytica@Seq_2752 or yHMPu5000035658_Starmera_amethionina@Seq_1758 or Alloascoidea_hylecoeti@Seq_5165 or Wickerhamomyces_ciferrii@Seq_2698 or yHMPu5000035650_Trigonopsis_variabilis@Seq_4442 or Candida_versatilis@Seq_4246 or yHMPu5000034967_Candida_freyschussii@Seq_5047 or Aspergillus_nidulans@Seq_1103
   KEGG R09786; MetaNetX MNXR113190

2403. Chlorogenate hydroloase (r_4964), EC 3.1.1.42
   H2O + chlorogenate -> H+ + L-quinate + trans-caffeate  (cytoplasm)
   Genes: Fusarium_graminearum@Seq_12694 or Fusarium_graminearum@Seq_4732 or Stagonospora_nodorum@Seq_12069
   KEGG R02997; MetaNetX MNXR107879

2404. "Caffeate:CoA ligase (AMP-forming);3,4-Dihydroxy-trans-cinnamate:CoA ligase (AMP-forming)" (r_4715), EC 6.2.1.12
   ATP + CoA + trans-caffeate -> AMP + diphosphate + caffeoyl-CoA  (cytoplasm)
   Genes: Aspergillus_nidulans@Seq_6278 or Candida_versatilis@Seq_2066 or Aspergillus_nidulans@Seq_10519 or Botrytis_cinerea@Seq_15110 or Saitoella_complicata@Seq_2076 or Aspergillus_nidulans@Seq_3785 or Fusarium_graminearum@Seq_316 or Coccidioides_immitis@Seq_7777 or Arthrobotrys_oligospora@Seq_1782 or Saitoella_complicata@Seq_6361 or Yarrowia_lipolytica@Seq_2595 or Neurospora_crassa@Seq_4582 or Xylona_heveae@Seq_7674 or Aspergillus_nidulans@Seq_10195 or yHMPu5000035645_Yarrowia_divulgata@Seq_495 or Coccidioides_immitis@Seq_4073 or Neurospora_crassa@Seq_8617 or Coccidioides_immitis@Seq_2083 or Aspergillus_nidulans@Seq_1691 or Candida_versatilis@Seq_2347
   KEGG R01943; MetaNetX MNXR96446

2405. MNXR115598 (r_4975), EC 4.2.1.107
   (24R,25R)-3alpha,7alpha,12alpha,24-tetrahydroxy-5beta-cholestan-26-oyl-CoA <-> H2O + (24E)-3alpha,7alpha,12alpha-trihydroxy-5beta-cholest-24-en-26-oyl-CoA  (cytoplasm)
   Genes: Stagonospora_nodorum@Seq_9339
   MetaNetX MNXR115598

2406. "(24R,25R)-3alpha,7alpha,12alpha,24-tetrahydroxy-5beta-cholestanoyl-CoA hydro-lyase [(24E)-3alpha,7alpha,12alpha-trihydroxy-5beta-cholest-24-enoyl-CoA-forming]" (r_5096), EC 1.1.1.35
   3alpha,7alpha,12alpha,24-tetrahydroxy-5beta-cholestan-26-oyl-CoA <-> H2O + (24E)-3alpha,7alpha,12alpha-trihydroxy-5beta-cholest-24-en-26-oyl-CoA  (cytoplasm)
   Genes: Botrytis_cinerea@Seq_13088 or Coccidioides_immitis@Seq_4832 or Sclerotinia_sclerotiorum@Seq_6415 or Stagonospora_nodorum@Seq_9339 or yHMPu5000034631_Martiniozyma_abiesophila@Seq_1134 or yHMPu5000034673_Blastobotrys_nivea@Seq_6419 or yHMPu5000034742_Lipomyces_suomiensis@Seq_130 or yHMPu5000034761_Lipomyces_lipofer@Seq_1607 or yHMPu5000035271_Wickerhamomyces_bovis@Seq_2574 or yHMPu5000035286_Candida_azyma@Seq_421
   KEGG R04812; MetaNetX MNXR109136

2407. MNXR122929 (r_4978), EC 1.3.1.9
   H+ + NADH + trans-but-2-enoyl-[acp] -> NAD + butanoyl-ACP  (cytoplasm)
   Genes: yHMPu5000034615_Saturnispora_zaruensis@Seq_593
   MetaNetX MNXR122929

2408. MNXR117280 (r_4984)
   apo-4'-lycopenoate -> neurosporaxanthin  (cytoplasm)
   Genes: Arthrobotrys_oligospora@Seq_49
   MetaNetX MNXR117280

2409. 2-methylmaleate hydratase;D-erythro-3-methylmalate hydro-lyase (2-methylmaleate-forming) (r_4989), EC 4.2.1.35
   H2O + 2-methylmaleate -> (2R,3S)-3-methylmalate  (cytoplasm)
   Genes: yHMPu5000034952_Citeromyces_siamensis@Seq_6028
   KEGG R03898; MetaNetX MNXR96730

2410. farnesal:D+ oxidoreductase (r_4990), EC 1.2.1.3, 1.2.1.94
   H2O + NAD + 2-trans,6-trans-Farnesal -> 2 H+ + NADH + Farnesoic acid  (cytoplasm)
   Genes: yHMPu5000035268_Wickerhamomyces_hampshirensis@Seq_4803 or yHMPu5000034952_Citeromyces_siamensis@Seq_7735 or yHMPu5000034742_Lipomyces_suomiensis@Seq_3602
   KEGG R08146; MetaNetX MNXR111724

2411. MNXR97026 (r_4995), EC 3.6.3.21
   ATP [cytoplasm] + H2O [cytoplasm] + L-cysteine [extracellular] -> ADP [cytoplasm] + H+ [cytoplasm] + L-cysteine [cytoplasm] + phosphate [cytoplasm]
   Genes: STE6 [YKL209C] or Fusarium_graminearum@Seq_755
   MetaNetX MNXR97026

2412. MNXR100657 (r_4996), EC 3.6.3.10, 3.6.3.12
   ATP [cytoplasm] + H2O [cytoplasm] + potassium [extracellular] -> ADP [cytoplasm] + H+ [cytoplasm] + phosphate [cytoplasm] + potassium [cytoplasm]
   Genes: Lipomyces_starkeyi@Seq_1623
   MetaNetX MNXR100657

2413. L-saccharopine:oxygen oxidoreductase (L-glutamate forming) (r_5003), EC 3.2.1.21, 3.2.1.74
   H2O + L-saccharopine + oxygen -> hydrogen peroxide + L-allysine + L-glutamate  (cytoplasm)
   Genes: yHMPu5000034622_Pichia_occidentalis@Seq_5097 or yHMPu5000034897_Ogataea_glucozyma@Seq_5556
   KEGG R00306; MetaNetX MNXR96241

2414. "Geranylgeranyl diphosphate-lyase (fusicocca-2,10(14)-diene-forming)" (r_5006)
   geranylgeranyl diphosphate -> diphosphate + fusicocca-2,10(14)-diene  (cytoplasm)
   Genes: Stagonospora_nodorum@Seq_9613
   MetaNetX MNXR104950

2415. MNXR119473 (r_4941)
   H+ + NADPH + oxygen + fusicocca-2,10(14)-diene -> H2O + NADP(+) + fusicocca-2,10(14)-diene-8beta-ol  (cytoplasm)
   Genes: Botrytis_cinerea@Seq_3017 or Botrytis_cinerea@Seq_1051 or Coccidioides_immitis@Seq_3773 or Botrytis_cinerea@Seq_10139
   MetaNetX MNXR119473

2416. "Benzene-1,2,4-triol:oxygen 1,2-oxidoreductase (decyclizing)" (r_5008), EC 1.1.3.17
   oxygen + benzene-1,2,4-triol -> 2 H+ + maleylacetate  (cytoplasm)
   Genes: Sclerotinia_sclerotiorum@Seq_13229 or Aspergillus_nidulans@Seq_8849 or Aspergillus_nidulans@Seq_4429
   KEGG R08212; MetaNetX MNXR111780

2417. MNXR116342 (r_5009), EC 1.13.11.37
   H+ + NADPH + oxygen + 3-chlorophenol -> H2O + NADP(+) + 4-chlorocatechol  (cytoplasm)
   Genes: yHMPu5000034998_Cephaloascus_albidus@Seq_577
   KEGG R03891; MetaNetX MNXR108506

2418. MNXR116341 (r_5010), EC 1.14.13.7
   H+ + NADPH + oxygen + 3-chlorophenol -> H2O + NADP(+) + 3-chlorocatechol  (cytoplasm)
   Genes: yHMPu5000034998_Cephaloascus_albidus@Seq_577
   MetaNetX MNXR116342

2419. "4-chlorophenol,DPH:oxygen oxidoreductase (6-hydroxylating)" (r_5011), EC 1.14.13.7
   H+ + NADPH + oxygen + 4-chlorophenol -> H2O + NADP(+) + 4-chlorocatechol  (cytoplasm)
   Genes: Aspergillus_nidulans@Seq_2175 or yHMPu5000034998_Cephaloascus_albidus@Seq_577
   MetaNetX MNXR116341

2420. (2R)-3-sulfolactate:D+ oxidoreductase (r_5015), EC 3.1.1.-, 3.1.1.1
   NAD + (R)-3-sulfolactate <-> H+ + NADH + 3-sulfopyruvate  (cytoplasm)
   Genes: Neurospora_crassa@Seq_1783
   KEGG R02368; MetaNetX MNXR107469

2421. "quercetin:oxygen 2,3-oxidoreductase (decyclizing)" (r_5019), EC 4.2.1.20
   oxygen + quercetin -> CO + 2-(3,4-dihydroxybenzoyloxy)-4,6-dihydroxybenzoate  (cytoplasm)
   Genes: Aspergillus_nidulans@Seq_6967 or yHMPu5000034669_Blastobotrys_raffinofermentans@Seq_6197
   KEGG R02722; MetaNetX MNXR104343

2422. MNXR120869 (r_5022), EC 2.6.1.29, 2.6.1.82
   NAD + 2-epi-5-epi-valiolone -> H+ + NADH + desmethyl gadusol  (cytoplasm)
   Genes: Saitoella_complicata@Seq_2594
   KEGG R01155; MetaNetX MNXR103337

2423. MNXR120616 (r_5025), EC 1.2.1.16, 1.2.1.24
   H+ + NADPH + oxygen + 3,15-acetyldeoxynivalenol -> H2O + NADP(+) + 3,15-diacetylnivalenol  (cytoplasm)
   Genes: Fusarium_graminearum@Seq_1418
   KEGG R00713; MetaNetX MNXR104540